CDP-diacylglycerol biosynthesis in Albidovulum aquaemixtae

Class: Phospholipid metabolism. Proteins placed by automatic annotation (unreviewed entries).

Sub-pathway: CDP-diacylglycerol from sn-glycerol 3-phosphate
Step 1 of 3: glycerol-3-phosphate 1-O-acyltransferase (EC 2.3.1.15). Genes: plsB (DEA8626_03622, A0A2R8BMC7)
  sn-glycerol 3-phosphate + an acyl-CoA = a 1-acyl-sn-glycero-3-phosphate + CoA [RHEA:15325]
Step 3 of 3: phosphatidate cytidylyltransferase (EC 2.7.7.41). Genes: cdsA (DEA8626_01509, A0A2R8B641)
  a 1,2-diacyl-sn-glycero-3-phosphate + CTP + H(+) = a CDP-1,2-diacyl-sn-glycerol + diphosphate [RHEA:16229]
